Pentose phosphate pathway - Ammonicoccus fulvus
KEGG pathway afuv00030
Organism: Ammonicoccus fulvus (Prokaryotes > Bacteria > Actinomycetota > Ammonicoccus)
Derived from the reference map by orthology, which does not show that the pathway is active here.
Class: Metabolism > Carbohydrate metabolism

The pentose phosphate pathway is a process of glucose turnover that produces NADPH as reducing equivalents and pentoses as essential parts of nucleotides. There are two different phases in the pathway. One is irreversible oxidative phase in which glucose-6P is converted to ribulose-5P by oxidative decarboxylation, and NADPH is generated. The other is reversible non-oxidative phase in which phosphorylated sugars are interconverted to generate xylulose-5P, ribulose-5P, and ribose-5P. Phosphoribosyl pyrophosphate (PRPP) formed from ribose-5P is an activated compound used in the biosynthesis of histidine and purine/pyrimidine nucleotides. This pathway map also shows the Entner-Doudoroff pathway where 6-P-gluconate is dehydrated and then cleaved into pyruvate and glyceraldehyde-3P.

## Pentose phosphate pathway (Pentose phosphate cycle) (module M00004, complete in this genome)
1. beta-D-Glucose 6-phosphate => D-Glucono-1,5-lactone 6-phosphate. beta-D-Glucose 6-phosphate + NADP+ <=> D-Glucono-1,5-lactone 6-phosphate + NADPH + H+ (R02736, EC 1.1.1.363, 1.1.1.49). Catalysed by glucose-6-phosphate 1-dehydrogenase: AADG42_02850, AADG42_10755. Alternatively: beta-D-Glucose 6-phosphate + NAD+ <=> D-Glucono-1,5-lactone 6-phosphate + NADH + H+ (R10907, EC 1.1.1.363). Catalysed by glucose-6-phosphate 1-dehydrogenase: AADG42_02850, AADG42_10755.
2. D-Glucono-1,5-lactone 6-phosphate => 6-Phospho-D-gluconate. D-Glucono-1,5-lactone 6-phosphate + H2O <=> 6-Phospho-D-gluconate (R02035, EC 3.1.1.31). Catalysed by 6-phosphogluconolactonase: pgl (AADG42_13325).
3. 6-Phospho-D-gluconate => D-Ribulose 5-phosphate. 6-Phospho-D-gluconate + NADP+ <=> D-Ribulose 5-phosphate + CO2 + NADPH + H+ (R01528, EC 1.1.1.44). Catalysed by 6-phosphogluconate dehydrogenase: gnd (AADG42_18315). Alternatively: 6-Phospho-D-gluconate + NAD+ <=> D-Ribulose 5-phosphate + CO2 + NADH + H+ (R10221, EC 1.1.1.343). Catalysed by 6-phosphogluconate dehydrogenase: gnd.
4. D-Ribulose 5-phosphate <=> D-Xylulose 5-phosphate (R01529, EC 5.1.3.1). Catalysed by ribulose-phosphate 3-epimerase: rpe (AADG42_09630).
5. From the product of step 3: D-Ribulose 5-phosphate <=> D-Ribose 5-phosphate. D-Ribose 5-phosphate <=> D-Ribulose 5-phosphate (R01056, EC 5.3.1.6). Catalysed by ribose 5-phosphate isomerase B: rpiB (AADG42_03590).
6. D-Ribose 5-phosphate + D-Xylulose 5-phosphate <=> Sedoheptulose 7-phosphate + D-Glyceraldehyde 3-phosphate. Sedoheptulose 7-phosphate + D-Glyceraldehyde 3-phosphate <=> D-Ribose 5-phosphate + D-Xylulose 5-phosphate (R01641, EC 2.2.1.1). Catalysed by transketolase: tkt (AADG42_13315).
7. Sedoheptulose 7-phosphate + D-Glyceraldehyde 3-phosphate <=> D-Erythrose 4-phosphate + D-Fructose 6-phosphate (R08575, EC 2.2.1.2). Catalysed by transaldolase: tal (AADG42_13320).
8. D-Erythrose 4-phosphate + D-Xylulose 5-phosphate <=> D-Fructose 6-phosphate + D-Glyceraldehyde 3-phosphate. D-Fructose 6-phosphate + D-Glyceraldehyde 3-phosphate <=> D-Erythrose 4-phosphate + D-Xylulose 5-phosphate (R01067, EC 2.2.1.1). Catalysed by transketolase: tkt.
9. D-Fructose 6-phosphate <=> alpha-D-Glucose 6-phosphate. alpha-D-Glucose 6-phosphate <=> D-Fructose 6-phosphate (R13199, EC 5.3.1.9). Catalysed by glucose-6-phosphate isomerase: pgi (AADG42_00210).
10. alpha-D-Glucose 6-phosphate <=> beta-D-Glucose 6-phosphate (R02739, EC 5.3.1.9). Catalysed by glucose-6-phosphate isomerase: pgi.

## Further reactions
  D-Fructose 1,6-bisphosphate <=> D-Glyceraldehyde 3-phosphate. D-Fructose 1,6-bisphosphate <=> Glycerone phosphate + D-Glyceraldehyde 3-phosphate (R01068, EC 4.1.2.13). Catalysed by fructose-bisphosphate aldolase, class II: fbaA (AADG42_01430).
  D-Ribose 5-phosphate <=> 5-Phospho-alpha-D-ribose 1-diphosphate. ATP + D-Ribose 5-phosphate <=> AMP + 5-Phospho-alpha-D-ribose 1-diphosphate (R01049, EC 2.7.6.1). Catalysed by ribose-phosphate pyrophosphokinase: AADG42_05335, AADG42_15555.
  2-Dehydro-3-deoxy-D-gluconate => 2-Dehydro-3-deoxy-6-phospho-D-gluconate. ATP + 2-Dehydro-3-deoxy-D-gluconate <=> ADP + 2-Dehydro-3-deoxy-6-phospho-D-gluconate (R01541, EC 2.7.1.45). Catalysed by 2-dehydro-3-deoxygluconokinase: AADG42_17335.
  D-Xylulose 5-phosphate => D-Glyceraldehyde 3-phosphate. D-Xylulose 5-phosphate + Orthophosphate <=> Acetyl phosphate + D-Glyceraldehyde 3-phosphate + H2O (R01621, EC 4.1.2.9). Catalysed by xylulose-5-phosphate/fructose-6-phosphate phosphoketolase: AADG42_06495.
  D-Fructose 6-phosphate <=> D-Fructose 1,6-bisphosphate. Diphosphate + D-Fructose 6-phosphate <=> Orthophosphate + D-Fructose 1,6-bisphosphate (R00764, EC 2.7.1.90). Catalysed by diphosphate-dependent phosphofructokinase: AADG42_11035.
  D-Fructose 1,6-bisphosphate => D-Fructose 6-phosphate. D-Fructose 1,6-bisphosphate + H2O <=> D-Fructose 6-phosphate + Orthophosphate (R00762, EC 3.1.3.11). Catalysed by fructose-1,6-bisphosphatase I / sedoheptulose-1,7-bisphosphatase: AADG42_17735; fructose-1,6-bisphosphatase II: glpX (AADG42_10900).
  alpha-D-Glucose 6-phosphate <=> beta-D-Fructose 6-phosphate (R02740, EC 5.3.1.9). Catalysed by glucose-6-phosphate isomerase: pgi.
  D-Gluconic acid => 6-Phospho-D-gluconate. ATP + D-Gluconic acid <=> ADP + 6-Phospho-D-gluconate (R01737, EC 2.7.1.12). Catalysed by gluconokinase: AADG42_02225, AADG42_06315.
  D-Ribose <=> D-Ribose 5-phosphate. ATP + D-Ribose <=> ADP + D-Ribose 5-phosphate (R01051, EC 2.7.1.15). Catalysed by ribokinase: AADG42_17590.
  alpha-D-Ribose 1-phosphate <=> D-Ribose 5-phosphate (R01057, EC 5.4.2.2). Catalysed by phosphoglucomutase: pgm (AADG42_08745).
  2-Deoxy-D-ribose 5-phosphate <=> D-Glyceraldehyde 3-phosphate. 2-Deoxy-D-ribose 5-phosphate <=> D-Glyceraldehyde 3-phosphate + Acetaldehyde (R01066, EC 4.1.2.4). Catalysed by deoxyribose-phosphate aldolase: deoC (AADG42_00755).
  Deoxyribose <=> 2-Deoxy-D-ribose 5-phosphate. 2-Deoxy-D-ribose 5-phosphate + ADP <=> Deoxyribose + ATP (R02750, EC 2.7.1.15). Catalysed by ribokinase: AADG42_17590.

## Modules complete in this genome
  Pentose phosphate pathway (Pentose phosphate cycle) (M00004)
  PRPP biosynthesis, ribose-5P => PRPP (M00005)
  Pentose phosphate pathway, oxidative phase, glucose-6P => ribulose-5P (M00006)
  Pentose phosphate pathway, non-oxidative phase, fructose-6P => ribose-5P (M00007)
